EMBL GEMs Rhodococcus maanshanensis NBRC 100610: Transport, Outer Membrane Porin
Organism: Rhodococcus maanshanensis NBRC 100610
37 reactions and 1 gene.
The model file names no subsystems; reactions are grouped by the subsystem or pathway that their identifiers have in BiGG, VMH, KEGG or MetaCyc, so a group may be only a fragment of its pathway.

reaction | equation | compartment | EC | gene rule | PMID
4PEPTtex: LalaDgluMdapDala (pentapeptide) transport via diffusion (extracellular to periplasm) | L-alanine-D-glutamate-meso-2,6-diaminoheptanedioate-D-alanine [extracellular space] <=> L-alanine-D-glutamate-meso-2,6-diaminoheptanedioate-D-alanine [periplasm] | several | - | - | -
AKGtex: Alpha-ketoglutarate transport via diffusion (extracellular to periplasm) | 2-Oxoglutarate [extracellular space] <=> 2-Oxoglutarate [periplasm] | several | - | - | -
ANHGMtex: GlcNAc-anhMurNAc transport via diffusion (extracellular to periplasm) | N-Acetyl-D-glucosamine(anhydrous)N-Acetylmuramic acid [extracellular space] <=> N-Acetyl-D-glucosamine(anhydrous)N-Acetylmuramic acid [periplasm] | several | - | - | -
ASO3tex: Arsenite transport via diffusion (extracellular to periplasm) | Arsenite [extracellular space] <=> Arsenite [periplasm] | several | - | - | -
ASPtex: L-aspartate transport via diffusion (extracellular to periplasm) | L-Aspartate [extracellular space] <=> L-Aspartate [periplasm] | several | - | - | -
BUTSO3tex: Butanesulfonate transport via diffusion (extracellular to periplasm) | Butanesulfonate [extracellular space] <=> Butanesulfonate [periplasm] | several | - | - | -
CA2tex: Calcium (Ca+2) transport via diffusion (extracellular to periplasm) | Calcium [extracellular space] <=> Calcium [periplasm] | several | 3.6.3.8 | - | -
CD2tex: Cadmium (Cd+2) transport via diffusion (extracellular to periplasm) | Cadmium [extracellular space] <=> Cadmium [periplasm] | several | - | - | -
COBALT2tex: Cobalt (Co+2) transport via diffusion (extracellular to periplasm) | Co2+ [extracellular space] <=> Co2+ [periplasm] | several | - | - | -
CYNTtex: Cyanate transport via diffusion (extracellular to periplasm) | Cyanate [extracellular space] <=> Cyanate [periplasm] | several | - | - | -
DARBtex: D-arabinose transport via diffusion (extracellular to periplasm) | D Arabinose [extracellular space] <=> D Arabinose [periplasm] | several | - | WP_072751522.1 | -
DCAtex: Decanoate transport via diffusion (extracellular to periplasm) | Decanoate (n-C10:0) [extracellular space] <=> Decanoate (n-C10:0) [periplasm] | several | - | - | -
ETHSO3tex: Ethanesulfonate transport via diffusion (extracellular to periplasm) | Ethanesulfonate [extracellular space] <=> Ethanesulfonate [periplasm] | several | - | - | -
FE2tex: Iron (II) transport via diffusion (extracellular to periplasm) | Fe2+ [extracellular space] <=> Fe2+ [periplasm] | several | - | - | -
FRUtex: D-fructose transport via diffusion (extracellular to periplasm) | D-Fructose [extracellular space] <=> D-Fructose [periplasm] | several | - | - | -
GLCNtex: D-gluconate transport via diffusion (extracellular to periplasm) | D-Gluconate [extracellular space] <=> D-Gluconate [periplasm] | several | - | - | -
GLCtex: Glucose transport via diffusion (extracellular to periplasm) | D-Glucose [extracellular space] <=> D-Glucose [periplasm] | several | - | - | -
GLNtex: L-glutamine transport via diffusion (extracellular to periplasm) | L-Glutamine [extracellular space] <=> L-Glutamine [periplasm] | several | - | - | -
H2Otex: H2O transport via diffusion (extracellular to periplasm) | H2O [extracellular space] <=> H2O [periplasm] | several | - | none (spontaneous) | -
HG2tex: Mercury (Hg+2) transport via diffusion (extracellular to periplasm) | Hg2+ [extracellular space] <=> Hg2+ [periplasm] | several | - | - | -
HIStex: L-histidine transport via diffusion (extracellular to periplasm) | L-Histidine [extracellular space] <=> L-Histidine [periplasm] | several | - | - | -
ILEtex: L-isoleucine transport via diffusion (extracellular to periplasm) | L-Isoleucine [extracellular space] <=> L-Isoleucine [periplasm] | several | - | - | -
ISETACtex: Isethionate transport via diffusion (extracellular to periplasm) | Isethionic acid [extracellular space] <=> Isethionic acid [periplasm] | several | - | - | -
LCTStex: Lactose transport via diffusion (extracellular to periplasm) | Lactose [extracellular space] <=> Lactose [periplasm] | several | - | - | -
MNtex: Manganese (Mn+2) transport via diffusion (extracellular to periplasm) | Mn2+ [extracellular space] <=> Mn2+ [periplasm] | several | - | - | -
NH4tex: Ammonia transport via diffusion (extracellular to periplasm) | Ammonium [extracellular space] <=> Ammonium [periplasm] | several | - | none (spontaneous) | -
NI2tex: Nickel transport via diffusion (extracellular to periplasm) | Nickel [extracellular space] <=> Nickel [periplasm] | several | - | - | -
OCTAtex: Octanoate transport via diffusion (extracellular to periplasm) | Octanoate (n-C8:0) [extracellular space] <=> Octanoate (n-C8:0) [periplasm] | several | - | - | -
PACALDtex: Phenethylacetaldehyde transport via diffusion (extracellular to periplasm) | Phenylacetaldehyde [extracellular space] <=> Phenylacetaldehyde [periplasm] | several | - | - | -
PTRCtex: Putrescine transport via diffusion (extracellular to periplasm) | Putrescine [extracellular space] <=> Putrescine [periplasm] | several | - | - | -
SKMtex: Shikimate transport via diffusion (extracellular to periplasm) | Shikimate [extracellular space] <=> Shikimate [periplasm] | several | - | - | -
SUCCtex: Succinate transport via diffusion (extracellular to periplasm) | Succinate [extracellular space] <=> Succinate [periplasm] | several | - | - | -
SULFACtex: Sulfoaceate transport via diffusion (extracellular to periplasm) | Sulfoacetate [extracellular space] <=> Sulfoacetate [periplasm] | several | - | - | -
TARTRDtex: D-tartrate transport via diffusion (extracellular to periplasm) | D-tartrate [extracellular space] <=> D-tartrate [periplasm] | several | - | - | -
THRtex: L-threonine transport via diffusion (extracellular to periplasm) | L-Threonine [extracellular space] <=> L-Threonine [periplasm] | several | - | - | -
URAtex: Uracil transport via diffusion (extracellular to periplasm) | Uracil [extracellular space] <=> Uracil [periplasm] | several | - | - | -
VALtex: L-valine transport via diffusion (extracellular to periplasm) | L-Valine [extracellular space] <=> L-Valine [periplasm] | several | - | - | -